Organism: Gemella bergeri ATCC 700627. Proteins placed by automatic annotation (unreviewed entries).

Sub-pathway: UDP from UMP (UMPK route)
Step 1 of 1: UMP kinase (EC 2.7.4.22). Genes: pyrH (HMPREF1983_00061, U2QWP5)
  UMP + ATP = UDP + ADP [RHEA:24400]

Sub-pathway: CTP from UDP
Step 2 of 2: CTP synthase (glutamine hydrolyzing) (EC 6.3.4.2). Genes: pyrG (HMPREF1983_00357, U2S2S5)
  UTP + L-glutamine + ATP + H2O = CTP + L-glutamate + ADP + phosphate + 2 H(+) [RHEA:26426]
  UTP + NH4(+) + ATP = CTP + ADP + phosphate + 2 H(+) [RHEA:16597]
  L-glutamine + H2O = L-glutamate + NH4(+) [RHEA:15889]

Pathway: CTP biosynthesis via de novo pathway (pyrimidine metabolism) in Gemella bergeri ATCC 700627.
